Organism: Corynebacterium lizhenjunii. Proteins placed by automatic annotation (unreviewed entries).

Member: 3-hydroxyisobutyrate dehydrogenase (EC 1.1.1.31). Genes: mmsB (G7Y31_03885, A0A7T0PBU6)
  3-hydroxy-2-methylpropanoate + NAD(+) = 2-methyl-3-oxopropanoate + NADH + H(+) [RHEA:17681]

Pathway: L-valine degradation (amino-acid degradation) in Corynebacterium lizhenjunii.
